A KEGG organism pathway
Organism: Anopheles nili (Eukaryotes > Animals > Insects > Diptera)
Genes are placed on KEGG's reference pathway by orthology. The organism may not use every step.
Only part of this genome's gene assignments is listed here.

Reactions:
  [Enzyme]-cysteine + L-Cysteine => [Enzyme]-S-sulfanylcysteine. [Enzyme]-cysteine + L-Cysteine <=> [Enzyme]-S-sulfanylcysteine + L-Alanine (R07460, EC 2.8.1.7). Catalysed by cysteine desulfurase: Nfs1 (128726649).

Name of this pathway: Thiamine metabolism - Anopheles nili
KEGG pathway anil00730
Class: Metabolism > Metabolism of cofactors and vitamins
